Pathway: Xylene degradation - Burkholderia pseudomultivorans
KEGG pathway bpsl00622
Organism: Burkholderia pseudomultivorans (Prokaryotes > Bacteria > Betaproteobacteria > Burkholderia)
The steps and any description are KEGG's general ones. This genome's genes are matched to them by orthology.
Class: Metabolism > Xenobiotics biodegradation and metabolism

Catechol meta-cleavage, catechol => acetyl-CoA / 4-methylcatechol => propanoyl-CoA (module M00569, complete in this genome)
Step 1: Catechol => 2-Hydroxymuconate semialdehyde. Catechol + Oxygen <=> 2-Hydroxymuconate semialdehyde (R00816, EC 1.13.11.2). Catalysed by catechol 2,3-dioxygenase: WS57_12180.
Step 2: 2-Hydroxymuconate semialdehyde => 2-Hydroxymuconate. 2-Hydroxymuconate semialdehyde + NAD+ + H2O <=> 2-Hydroxymuconate + NADH + H+ (R02762, EC 1.2.1.85). Catalysed by aminomuconate-semialdehyde/2-hydroxymuconate-6-semialdehyde dehydrogenase: WS57_12170.
Step 3: 2-Hydroxymuconate <=> gamma-Oxalocrotonate (R03966, EC 5.3.2.6). Catalysed by 4-oxalocrotonate tautomerase: WS57_04885, WS57_09625, WS57_10695, WS57_12145.
Step 4: gamma-Oxalocrotonate => 2-Hydroxy-2,4-pentadienoate. gamma-Oxalocrotonate <=> 2-Hydroxy-2,4-pentadienoate + CO2 (R02602, EC 4.1.1.77). Catalysed by 2-oxo-3-hexenedioate decarboxylase: WS57_12150.
Alternative to steps 2-4: 2-Hydroxymuconate semialdehyde => 2-Hydroxy-2,4-pentadienoate. 2-Hydroxy-2,4-pentadienoate + Formate <=> 2-Hydroxymuconate semialdehyde + H2O (R02604, EC 3.7.1.9). Catalysed by 2-hydroxymuconate-semialdehyde hydrolase: WS57_12140.
Step 5: 2-Hydroxy-2,4-pentadienoate => 4-Hydroxy-2-oxopentanoate. 2-Hydroxy-2,4-pentadienoate + H2O <=> 4-Hydroxy-2-oxopentanoate (R02601, EC 4.2.1.80). Catalysed by 2-keto-4-pentenoate hydratase: WS57_02990, WS57_12780, WS57_14615; 2-oxopent-4-enoate/cis-2-oxohex-4-enoate hydratase: WS57_06045, WS57_12165.
Step 6: 4-Hydroxy-2-oxopentanoate => Pyruvate + Acetaldehyde. Acetaldehyde + Pyruvate <=> 4-Hydroxy-2-oxopentanoate (R00750, EC 4.1.3.39). Catalysed by 4-hydroxy 2-oxovalerate aldolase: WS57_03000, WS57_12770, WS57_14625; 4-hydroxy-2-oxovalerate/4-hydroxy-2-oxohexanoate aldolase: WS57_06035, WS57_12155.
Step 7: Acetaldehyde <=> Acetyl-CoA. Acetaldehyde + CoA + NAD+ <=> Acetyl-CoA + NADH + H+ (R00228, EC 1.2.1.10). Catalysed by acetaldehyde dehydrogenase: WS57_02995, WS57_12775, WS57_14620; acetaldehyde/propanal dehydrogenase: WS57_06040, WS57_12160.
Step 8: New starting compound: 4-Methylcatechol => 2-Hydroxy-5-methyl-cis,cis-muconic semialdehyde. 4-Methylcatechol + Oxygen <=> 2-Hydroxy-5-methyl-cis,cis-muconic semialdehyde (R05295, EC 1.13.11.2). Catalysed by catechol 2,3-dioxygenase: WS57_12180.
Step 9: 2-Hydroxy-5-methyl-cis,cis-muconic semialdehyde => 2-Hydroxy-5-methyl-cis,cis-muconate. 2-Hydroxy-5-methyl-cis,cis-muconic semialdehyde + NAD+ + H2O <=> 2-Hydroxy-5-methyl-cis,cis-muconate + NADH + H+ (R05353, EC 1.2.1.85). Catalysed by aminomuconate-semialdehyde/2-hydroxymuconate-6-semialdehyde dehydrogenase: WS57_12170.
Step 10: 2-Hydroxy-5-methyl-cis,cis-muconate <=> 2-Oxo-5-methyl-cis-muconate (R05389, EC 5.3.2.6). Catalysed by 4-oxalocrotonate tautomerase: WS57_04885, WS57_09625, WS57_10695, WS57_12145.
Step 11: 2-Oxo-5-methyl-cis-muconate => 2-Hydroxy-cis-hex-2,4-dienoate. 2-Oxo-5-methyl-cis-muconate <=> 2-Hydroxy-cis-hex-2,4-dienoate + CO2 (R05374, EC 4.1.1.77). Catalysed by 2-oxo-3-hexenedioate decarboxylase: WS57_12150.
Alternative to steps 9-11: 2-Hydroxy-5-methyl-cis,cis-muconic semialdehyde => 2-Hydroxy-cis-hex-2,4-dienoate. 2-Hydroxy-5-methyl-cis,cis-muconic semialdehyde + H2O <=> Formate + 2-Hydroxy-cis-hex-2,4-dienoate (R05865, EC 3.7.1.9). Catalysed by 2-hydroxymuconate-semialdehyde hydrolase: WS57_12140.
Step 12: 2-Hydroxy-cis-hex-2,4-dienoate => 4-Hydroxy-2-oxohexanoic acid. 2-Hydroxy-cis-hex-2,4-dienoate + H2O <=> 4-Hydroxy-2-oxohexanoic acid (R05864, EC 4.2.1.132). Catalysed by 2-oxopent-4-enoate/cis-2-oxohex-4-enoate hydratase: WS57_06045, WS57_12165.
Step 13: 4-Hydroxy-2-oxohexanoic acid => Pyruvate + Propanal. Propanal + Pyruvate <=> 4-Hydroxy-2-oxohexanoic acid (R05298, EC 4.1.3.43). Catalysed by 4-hydroxy-2-oxovalerate/4-hydroxy-2-oxohexanoate aldolase: WS57_06035, WS57_12155.
Step 14: Propanal <=> Propanoyl-CoA. Propanal + NAD+ + CoA <=> Propanoyl-CoA + NADH + H+ (R09097, EC 1.2.1.87). Catalysed by acetaldehyde/propanal dehydrogenase: WS57_06040, WS57_12160.

Benzoate degradation, benzoate => catechol / methylbenzoate => methylcatechol (module M00551, complete in this genome)
Step 1: Benzoate => (1R,6S)-1,6-Dihydroxycyclohexa-2,4-diene-1-carboxylate. Benzoate + NADH + H+ + Oxygen <=> (1R,6S)-1,6-Dihydroxycyclohexa-2,4-diene-1-carboxylate + NAD+ (R05621, EC 1.14.12.10). Catalysed by benzoate/toluate 1,2-dioxygenase subunit alpha: WS57_00495; benzoate/toluate 1,2-dioxygenase subunit beta: WS57_00500; benzoate/toluate 1,2-dioxygenase reductase component: WS57_00505.
Step 2: (1R,6S)-1,6-Dihydroxycyclohexa-2,4-diene-1-carboxylate => Catechol. (1R,6S)-1,6-Dihydroxycyclohexa-2,4-diene-1-carboxylate + NAD+ <=> Catechol + NADH + CO2 + H+ (R00813, EC 1.3.1.25). Catalysed by dihydroxycyclohexadiene carboxylate dehydrogenase: benD (WS57_00510).
Step 3: New starting compound: Toluate => cis-1,2-Dihydroxy-4-methylcyclohexa-3,5-diene-1-carboxylate. Toluate + Oxygen + NADH + H+ <=> cis-1,2-Dihydroxy-4-methylcyclohexa-3,5-diene-1-carboxylate + NAD+ (R05290, EC 1.14.12.-). Catalysed by benzoate/toluate 1,2-dioxygenase subunit alpha: WS57_00495; benzoate/toluate 1,2-dioxygenase subunit beta: WS57_00500; benzoate/toluate 1,2-dioxygenase reductase component: WS57_00505.
Step 4: cis-1,2-Dihydroxy-4-methylcyclohexa-3,5-diene-1-carboxylate => 4-Methylcatechol. cis-1,2-Dihydroxy-4-methylcyclohexa-3,5-diene-1-carboxylate + NAD+ <=> 4-Methylcatechol + CO2 + NADH + H+ (R05292, EC 1.3.1.67). Catalysed by dihydroxycyclohexadiene carboxylate dehydrogenase: benD.
Step 5: New starting compound: o-Toluate => 1,2-Dihydroxy-6-methylcyclohexa-3,5-dienecarboxylate. o-Toluate + Oxygen + NADH + H+ <=> 1,2-Dihydroxy-6-methylcyclohexa-3,5-dienecarboxylate + NAD+ (R05428, EC 1.14.12.-). Catalysed by benzoate/toluate 1,2-dioxygenase subunit alpha: WS57_00495; benzoate/toluate 1,2-dioxygenase subunit beta: WS57_00500; benzoate/toluate 1,2-dioxygenase reductase component: WS57_00505.
Step 6: 1,2-Dihydroxy-6-methylcyclohexa-3,5-dienecarboxylate => 2,3-Dihydroxytoluene. 1,2-Dihydroxy-6-methylcyclohexa-3,5-dienecarboxylate + NAD+ <=> 2,3-Dihydroxytoluene + NADH + CO2 + H+ (R05314, EC 1.3.1.68). Catalysed by dihydroxycyclohexadiene carboxylate dehydrogenase: benD.
Step 7: New starting compound: m-Methylbenzoate => 1,6-Dihydroxy-5-methylcyclohexa-2,4-dienecarboxylate. m-Methylbenzoate + NADH + Oxygen + H+ <=> 1,6-Dihydroxy-5-methylcyclohexa-2,4-dienecarboxylate + NAD+ (R05665, EC 1.14.12.-). Catalysed by benzoate/toluate 1,2-dioxygenase subunit alpha: WS57_00495; benzoate/toluate 1,2-dioxygenase subunit beta: WS57_00500; benzoate/toluate 1,2-dioxygenase reductase component: WS57_00505.
Step 8: 1,6-Dihydroxy-5-methylcyclohexa-2,4-dienecarboxylate => 2,3-Dihydroxytoluene. 1,6-Dihydroxy-5-methylcyclohexa-2,4-dienecarboxylate + NAD+ <=> 2,3-Dihydroxytoluene + CO2 + NADH + H+ (R05309, EC 1.3.1.-). Catalysed by dihydroxycyclohexadiene carboxylate dehydrogenase: benD.

Xylene degradation, xylene => methylbenzoate (module M00537, partly present)
Step 1: p-Xylene => 4-Methylbenzyl alcohol. Reaction R05288. No gene is listed for this step.
Step 2: 4-Methylbenzyl alcohol => p-Tolualdehyde. 4-Methylbenzyl alcohol + NAD+ <=> p-Tolualdehyde + NADH + H+ (R05282, EC 1.1.1.90). Catalysed by aryl-alcohol dehydrogenase: WS57_00470.
Step 3: p-Tolualdehyde => Toluate. p-Tolualdehyde + NADP+ + H2O <=> Toluate + NADPH + H+ (R05289, EC 1.2.1.28). Catalysed by benzaldehyde dehydrogenase (NAD): WS57_00475, WS57_31690.
Step 4: New starting compound: o-Xylene => 2-Methylbenzyl alcohol. Reaction R05442. No gene is listed for this step.
Step 5: 2-Methylbenzyl alcohol => 2-Methylbenzaldehyde. 2-Methylbenzyl alcohol + NAD+ <=> 2-Methylbenzaldehyde + NADH + H+ (R05348, EC 1.1.1.90). Catalysed by aryl-alcohol dehydrogenase: WS57_00470.
Step 6: 2-Methylbenzaldehyde => o-Toluate. 2-Methylbenzaldehyde + NADP+ + H2O <=> o-Toluate + NADPH + H+ (R05663, EC 1.2.1.28). Catalysed by benzaldehyde dehydrogenase (NAD): WS57_00475, WS57_31690.
Step 7: New starting compound: m-Xylene => 3-Methylbenzyl alcohol. Reaction R05443. No gene is listed for this step.
Step 8: 3-Methylbenzyl alcohol => 3-Methylbenzaldehyde. 3-Methylbenzyl alcohol + NAD+ <=> 3-Methylbenzaldehyde + NADH + H+ (R05347, EC 1.1.1.90). Catalysed by aryl-alcohol dehydrogenase: WS57_00470.
Step 9: 3-Methylbenzaldehyde => m-Methylbenzoate. 3-Methylbenzaldehyde + NADP+ + H2O <=> m-Methylbenzoate + NADPH + H+ (R05664, EC 1.2.1.28). Catalysed by benzaldehyde dehydrogenase (NAD): WS57_00475, WS57_31690.

Further reactions
Toluate => cis-1,2-Dihydroxy-4-methylcyclohexa-3,5-diene-1-carboxylate. Toluate + Oxygen + NADPH + H+ <=> cis-1,2-Dihydroxy-4-methylcyclohexa-3,5-diene-1-carboxylate + NADP+ (R05291, EC 1.14.12.-). Catalysed by benzoate/toluate 1,2-dioxygenase subunit alpha: WS57_00495; benzoate/toluate 1,2-dioxygenase subunit beta: WS57_00500; benzoate/toluate 1,2-dioxygenase reductase component: WS57_00505.
cis-1,2-Dihydroxy-4-methylcyclohexa-3,5-diene-1-carboxylate => 4-Methylcatechol. cis-1,2-Dihydroxy-4-methylcyclohexa-3,5-diene-1-carboxylate + NADP+ <=> 4-Methylcatechol + CO2 + NADPH + H+ (R05293, EC 1.3.1.67). Catalysed by dihydroxycyclohexadiene carboxylate dehydrogenase: benD.
2,3-Dihydroxytoluene => 2-Hydroxy-6-keto-2,4-heptadienoate. 2,3-Dihydroxytoluene + Oxygen <=> 2-Hydroxy-6-keto-2,4-heptadienoate (R04089, EC 1.13.11.2). Catalysed by catechol 2,3-dioxygenase: WS57_12180.

Modules complete in this genome
Benzoate degradation, benzoate => catechol / methylbenzoate => methylcatechol (M00551)
Catechol meta-cleavage, catechol => acetyl-CoA / 4-methylcatechol => propanoyl-CoA (M00569)
